RNA biosynthesis > RNA polymerase II-dependent transcription > transcription co-activation > MEDIATOR complex > tail module > component MED14
Spirodela polyrhiza, MapMan bin assignment (MapMan store resource 545)

Identifier: 15.3.4.4.3.4
Parent bin: RNA biosynthesis > RNA polymerase II-dependent transcription > transcription co-activation > MEDIATOR complex > tail module

Genes assigned to this bin (1):
- spipo3g0093800
